Spermidine biosynthesis in Burkholderia vietnamiensis G4

Class: Amine and polyamine biosynthesis. Proteins placed by automatic annotation (unreviewed entries).

Sub-pathway: spermidine from putrescine
Step 1 of 1: spermidine synthase (EC 2.5.1.16). Genes: speE (Bcep1808_0610, A4JBG9)
  S-adenosyl 3-(methylsulfanyl)propylamine + putrescine = S-methyl-5'-thioadenosine + spermidine + H(+) [RHEA:12721]
